DUMP biosynthesis in Ectopseudomonas oleovorans

Class: Pyrimidine metabolism. Proteins placed by automatic annotation (unreviewed entries).

Sub-pathway: dUMP from dCTP (dUTP route)
Step 1 of 2: dCTP deaminase (EC 3.5.4.13). Genes: dcd (DBO86_24760, A0A061D3Q9)
  dCTP + H2O + H(+) = dUTP + NH4(+) [RHEA:22680]
Step 2 of 2: dUTP diphosphatase (EC 3.6.1.23). Genes: dut (DBO86_21230, A0A0F3GCB2)
  dUTP + H2O = dUMP + diphosphate + H(+) [RHEA:10248]
